Transport in Thioalkalivibrio paradoxus ARh 1
Subsystem of EMBL GEMs Thioalkalivibrio paradoxus ARh 1, a genome-scale metabolic model of Thioalkalivibrio paradoxus ARh 1. It holds 27 reactions and 18 genes.
The model file names no subsystems; reactions are grouped by the subsystem or pathway that their identifiers have in BiGG, VMH, KEGG or MetaCyc, so a group may be only a fragment of its pathway.

- 4-Aminobenzoate [extracellular space] ⇌ 4-Aminobenzoate [cytosol]. 4 aminobenzoate extracellular to cytosol, no gene assigned.
- Cadmium [cytosol] + H+ [extracellular space] + Potassium [extracellular space] → H+ [cytosol] + Potassium [cytosol] + Cadmium [extracellular space]. Cadminum transport out via antiport, no gene assigned.
- Citrate [extracellular space] + H+ [extracellular space] + Nickel [extracellular space] → Citrate [cytosol] + H+ [cytosol] + Nickel [cytosol]. Citrate transport in via Ni complex, no gene assigned.
- ATP [cytosol] + Cu2+ [cytosol] + H2O [cytosol] → ADP [cytosol] + H+ [cytosol] + Phosphate [cytosol] + Cu2+ [extracellular space]. Copper export via ATPase (EC 3.6.3.4), encoded by WP_006747529.1.
- D-Alanine [extracellular space] + H+ [extracellular space] ⇌ D-Alanine [cytosol] + H+ [cytosol]. D-alanine transport via proton symport, encoded by WP_006749067.1.
- Dodecanoate (n-C12:0) [periplasm] + H+ [periplasm] → Dodecanoate (n-C12:0) [cytosol] + H+ [cytosol]. Dodecanoate transport via proton symport, no gene assigned.
- H+ [extracellular space] + D-Serine [extracellular space] ⇌ H+ [cytosol] + D-Serine [cytosol]. D-serine transport via proton symport, encoded by WP_006749067.1.
- ATP [cytosol] + H2O [cytosol] + Fe2+ [extracellular space] → ADP [cytosol] + Fe2+ [cytosol] + H+ [cytosol] + Phosphate [cytosol]. Iron (II) transport via ABC system, encoded by WP_084222595.1.
- Phosphoenolpyruvate [cytosol] + D-Fructose [extracellular space] → D-Fructose 1-phosphate [cytosol] + Pyruvate [cytosol]. D-fructose transport via PEP:Pyr PTS, encoded by WP_006747151.1 or (WP_006746086.1 and WP_006747147.1 and WP_006747151.1).
- ATP [cytosol] + H2O [cytosol] + Glycine betaine [extracellular space] → ADP [cytosol] + Glycine betaine [cytosol] + H+ [cytosol] + Phosphate [cytosol]. Glycine betaine transport via ABC system, encoded by WP_006747516.1 and WP_006747517.1 and WP_006747518.1.
- Glycine betaine [extracellular space] + H+ [extracellular space] ⇌ Glycine betaine [cytosol] + H+ [cytosol]. Glycine betaine transport via proton symport, reversible, encoded by WP_006748582.1.
- H+ [periplasm] + Hexadecanoate (n-C16:0) [periplasm] → H+ [cytosol] + Hexadecanoate (n-C16:0) [cytosol]. Hexadecanoate transport via proton symport, no gene assigned.
- Indole 3 acetaldehyde [cytosol] ⇌ Indole 3 acetaldehyde [extracellular space]. Indoleacetaldehyde transport  extracellular, no gene assigned.
- Potassium [extracellular space] → Potassium [cytosol]. Potassium transport via uniport (facilitated diffusion), encoded by WP_006748409.1.
- ATP [cytosol] + H2O [cytosol] + Maltoheptaose [extracellular space] → ADP [cytosol] + H+ [cytosol] + Maltoheptaose [cytosol] + Phosphate [cytosol]. MALTHPabc, no gene assigned.
- Magnesium [extracellular space] → Magnesium [cytosol]. Magnesium transport in/out via permease (no H+), encoded by WP_006748775.1 or WP_006748776.1.
- H+ [periplasm] + Ammonium [periplasm] → H+ [cytosol] + Ammonium [cytosol]. Ammonia ireversible transport (periplasm), encoded by WP_006746988.1.
- H+ [periplasm] + Octadecanoate (n-C18:0) [periplasm] → H+ [cytosol] + Octadecanoate (n-C18:0) [cytosol]. Octadecanoate transport via proton symport, encoded by WP_006747139.1.
- H+ [periplasm] + Octadecenoate (n-C18:1) [periplasm] → H+ [cytosol] + Octadecenoate (n-C18:1) [cytosol]. Octadecenoate transport via proton symport, encoded by WP_006747139.1.
- 3 Sodium [extracellular space] + Phosphate [extracellular space] → 3 Sodium [cytosol] + Phosphate [cytosol]. Phosphate transport in/out via three Na+ symporter, encoded by WP_006748707.1.
- ATP [cytosol] + H2O [cytosol] + L-Proline [extracellular space] → ADP [cytosol] + H+ [cytosol] + Phosphate [cytosol] + L-Proline [cytosol]. L-proline transport via ABC system, encoded by WP_006747516.1 and WP_006747517.1 and WP_006747518.1.
- H+ [extracellular space] + Sulfate [extracellular space] → H+ [cytosol] + Sulfate [cytosol]. Sulfate transport in via proton symport, encoded by WP_006748663.1.
- Sulfur [extracellular space] ⇌ Sulfur [cytosol]. Sulfur diffusion, spontaneous (no gene).
- H+ [extracellular space] + Thymine [extracellular space] ⇌ H+ [cytosol] + Thymine [cytosol]. Thymine transport inout via proton symport, no gene assigned.
- H+ [periplasm] + Tetradecanoate (n-C14:0) [periplasm] → H+ [cytosol] + Tetradecanoate (n-C14:0) [cytosol]. Tetradecanoate transport via proton symport, no gene assigned.
- H+ [extracellular space] + Nitrite [extracellular space] ⇌ H+ [cytosol] + Nitrite [cytosol]. Nitrite transport in via proton symport, reversible, encoded by WP_006747613.1.
- Nitrite [cytosol] + Nitrate [extracellular space] → Nitrate [cytosol] + Nitrite [extracellular space]. Nitrate transport in via nitrite antiport, encoded by WP_006747613.1.